Pathway: Taurine and hypotaurine metabolism - Clavispora lusitaniae CBS 6936
KEGG pathway clus00430
Organism: Clavispora lusitaniae CBS 6936 (Eukaryotes > Fungi > Ascomycetes > Pichiomycetes)
The steps and any description are KEGG's general ones. This genome's genes are matched to them by orthology.
Class: Metabolism > Metabolism of other amino acids

## Reactions
* L-Cysteine => 3-Sulfino-L-alanine. L-Cysteine + Oxygen <=> 3-Sulfino-L-alanine (R00893, EC 1.13.11.20). Catalysed by cysteine dioxygenase: A9F13_01g08272.
* L-Cysteate => Taurine. L-Cysteate <=> Taurine + CO2 (R01682, EC 4.1.1.15). Catalysed by glutamate decarboxylase: A9F13_05g00572, A9F13_06g01397.
* L-Glutamate => 2-Oxoglutarate. L-Glutamate + NAD+ + H2O <=> 2-Oxoglutarate + Ammonia + NADH + H+ (R00243, EC 1.4.1.2). Catalysed by glutamate dehydrogenase: A9F13_16g01232.
* Taurine => 5-L-Glutamyl-taurine. (5-L-Glutamyl)-peptide + Taurine <=> Peptide + 5-L-Glutamyl-taurine (R01687, EC 2.3.2.2). Catalysed by gamma-glutamyltranspeptidase / glutathione hydrolase: A9F13_01g00154, A9F13_04g00165.
* 3-Sulfino-L-alanine => Hypotaurine. 3-Sulfino-L-alanine <=> Hypotaurine + CO2 (R02466, EC 4.1.1.15). Catalysed by glutamate decarboxylase: A9F13_05g00572, A9F13_06g01397.

## Compounds on the reference map, across all species
Pyruvate; Acetyl-CoA; L-Glutamate; 2-Oxoglutarate; Acetate; L-Alanine; Acetaldehyde; Sulfite; L-Cysteine; Acetyl phosphate; Taurine; L-Cysteate; Hypotaurine; Sulfoacetaldehyde; 3-Sulfino-L-alanine; Cysteamine; Taurocyamine; N-Phosphotaurocyamine; Taurocholate; 2-Hydroxyethanesulfonate; 5-L-Glutamyl-taurine; Aminoacetaldehyde; Sulfoacetate; Sulfoacetyl-CoA

## Related pathways
* Cysteine and methionine metabolism; Cyanoamino acid metabolism; Glutathione metabolism; Pyruvate metabolism; Sulfur metabolism
